4-aminobutanoate degradation in Pluvianellus socialis

Class: Amino-acid degradation. Proteins placed by automatic annotation (unreviewed entries).

Member: succinate-semialdehyde dehydrogenase (NAD(+)) (EC 1.2.1.24); succinate-semialdehyde dehydrogenase [NAD(P)(+)] (EC 1.2.1.16). Genes: Aldh5a1 (PLUSOC_R12445, A0A7L3CU44)
  succinate semialdehyde + NAD(+) + H2O = succinate + NADH + 2 H(+) [RHEA:13217]
